EMBL GEMs Chlorobaculum parvum NCIB 8327: Methionine Metabolism
Organism: Chlorobaculum parvum NCIB 8327
18 reactions and 12 genes.
The model file names no subsystems; reactions are grouped by the subsystem or pathway that their identifiers have in BiGG, VMH, KEGG or MetaCyc, so a group may be only a fragment of its pathway.

- S-Adenosyl-L-homocysteine + H2O ⇌ Adenosine + L-Homocysteine in the cytosol. Adenosylhomocysteinase (EC 3.3.1.1), encoded by WP_012501941.1.
- L-Homocysteine + L-Serine → L-Cystathionine + H2O in the cytosol. Cystathionine beta synthase (EC 4.2.1.22), encoded by WP_012501547.1.
- L-Cystathionine + H2O → 2-Oxobutanoate + L-Cysteine + Ammonium in the cytosol. Cystathionine g lyase (EC 4.4.1.1), encoded by WP_012501926.1.
- L-Cysteine + O Acetyl L homoserine → Acetate + L-Cystathionine + H+ in the cytosol. Metb1 (EC 2.5.1.48), encoded by WP_012501926.1.
- L-Cystathionine + H2O → L-Homocysteine + Ammonium + Pyruvate in the cytosol. Cystathionine b-lyase (EC 4.4.1.8), encoded by WP_012501926.1.
- 5-Methyltetrahydrofolate + L-Homocysteine → H+ + L-Methionine + 5,6,7,8-Tetrahydrofolate in the cytosol. Methionine synthase (EC 2.1.1.13), encoded by WP_012501603.1.
- ATP + H2O + L-Methionine → S-Adenosyl-L-methionine + Phosphate + Diphosphate in the cytosol. Methionine adenosyltransferase (EC 2.5.1.6), encoded by WP_012501942.1 or WP_012502765.1.
- Hydrogen peroxide + L-Methionine → H2O + L-Methionine Sulfoxide in the cytosol. Methionine oxidation (spontaneous), spontaneous (no gene).
- L-Methionine Sulfoxide + Reduced thioredoxin → H2O + L-Methionine + Oxidized thioredoxin in the cytosol. L-methionine-S-oxide reductase (EC 1.8.4.14), encoded by WP_012502516.1.
- Hydrogen peroxide + L-Methionine → H2O + L-methionine-R-sulfoxide in the cytosol. Methionine oxidation 2 (spontaneous), spontaneous (no gene).
- L-methionine-R-sulfoxide + Reduced thioredoxin → H2O + L-Methionine + Oxidized thioredoxin in the cytosol. L-methionine-R-sulfoxide reductase (EC 1.8.4.14), encoded by WP_012502516.1 or WP_041466205.1 or (WP_012502114.1 and WP_041466205.1) or (WP_012502394.1 and WP_041466205.1).
- 5-Methyltetrahydrofolate + L-Homocysteine → L-Methionine + 5,6,7,8-Tetrahydrofolate in the cytosol. METS (EC 2.1.1.13), encoded by WP_012501603.1.
- L-Cysteine + O-Succinyl-L-homoserine → L-Cystathionine + H+ + Succinate in the cytosol. O-succinylhomoserine lyase (L-cysteine) (EC 2.5.1.48), encoded by WP_012501874.1 or WP_012501926.1.
- Acetyl-CoA + L-Homoserine ⇌ CoA + O Acetyl L homoserine in the cytosol. Homoserine O trans acetylase (EC 2.3.1.31), encoded by WP_012501874.1 or WP_012501875.1.
- Hydrogen sulfide + O Acetyl L homoserine → Acetate + H+ + L-Homocysteine in the cytosol. O acetylhomoserine  thiol  lyase (EC 2.5.1.49), encoded by WP_012501874.1 or WP_012501926.1.
- L-Homoserine + Succinyl-CoA → CoA + O-Succinyl-L-homoserine in the cytosol. Homoserine O-succinyltransferase (EC 2.3.1.46), no gene assigned.
- Hydrogen sulfide + O-Succinyl-L-homoserine → H+ + L-Homocysteine + Succinate in the cytosol. O-succinylhomoserine lyase (H2S) (EC 2.5.1.48), encoded by WP_012501874.1 or WP_012501926.1.
- H2O + O-Succinyl-L-homoserine → 2-Oxobutanoate + H+ + Ammonium + Succinate in the cytosol. O succinylhomoserine lyase  elimination   reversible (EC 4.2.99.9), encoded by WP_012501926.1.

Genes: WP_012501941.1, WP_012501874.1, WP_012501926.1, WP_012501547.1, WP_012501875.1, WP_012501942.1, WP_012502765.1, WP_012501603.1, WP_012502516.1, WP_041466205.1, WP_012502114.1, WP_012502394.1